RNA polymerase - Prevotella scopos
KEGG pathway pscj03020
Organism: Prevotella scopos (Prokaryotes > Bacteria > Bacteroidota > Prevotella)
Projected from a reference pathway through KEGG orthologs, so not all of it need apply to this organism.
Only part of this genome's gene assignments is listed here.
Class: Genetic Information Processing > Transcription

Genes:
J4856_07005: DNA-directed RNA polymerase subunit alpha [K03040; EC 2.7.7.6]
rpoB (J4856_06795): DNA-directed RNA polymerase subunit beta [K03043; EC 2.7.7.6]
rpoC (J4856_06800): DNA-directed RNA polymerase subunit beta' [K03046; EC 2.7.7.6]
